UMP biosynthesis via de novo pathway in Allopseudospirillum japonicum

Class: Pyrimidine metabolism. Proteins placed by automatic annotation (unreviewed entries).

Sub-pathway: (S)-dihydroorotate from bicarbonate
Step 1 of 3: carbamoyl-phosphate synthase (glutamine-hydrolyzing) (EC 6.3.5.5); glutaminase (EC 3.5.1.2). Genes: carA (SAMN05421831_11350, A0A1H6U388)
  hydrogencarbonate + L-glutamine + 2 ATP + H2O = carbamoyl phosphate + L-glutamate + 2 ADP + phosphate + 2 H(+) [RHEA:18633]
  L-glutamine + H2O = L-glutamate + NH4(+) [RHEA:15889]
Step 1 of 3: carbamoyl-phosphate synthase (glutamine-hydrolyzing) (EC 6.3.5.5); carbamoyl-phosphate synthase (ammonia) (EC 6.3.4.16). Genes: carB (SAMN05421831_11349, A0A1H6U0X3)
  hydrogencarbonate + L-glutamine + 2 ATP + H2O = carbamoyl phosphate + L-glutamate + 2 ADP + phosphate + 2 H(+) [RHEA:18633]
  hydrogencarbonate + NH4(+) + 2 ATP = carbamoyl phosphate + 2 ADP + phosphate + 2 H(+) [RHEA:18029]
Step 2 of 3: aspartate carbamoyltransferase (EC 2.1.3.2). Genes: pyrB (SAMN05421831_1062, A0A1H6S4U6)
  carbamoyl phosphate + L-aspartate = N-carbamoyl-L-aspartate + phosphate + H(+) [RHEA:20013]

Sub-pathway: orotate from (S)-dihydroorotate (quinone route)
Step 1 of 1: dihydroorotate dehydrogenase (quinone) (EC 1.3.5.2). Genes: pyrD (SAMN05421831_10996, A0A1H6T7A1)
  (S)-dihydroorotate + a quinone = orotate + a quinol [RHEA:30187]

Sub-pathway: UMP from orotate
Step 1 of 2: orotate phosphoribosyltransferase (EC 2.4.2.10). Genes: pyrE (SAMN05421831_1198, A0A1H6UVG5)
  orotidine 5'-phosphate + diphosphate = orotate + 5-phospho-alpha-D-ribose 1-diphosphate [RHEA:10380]
Step 2 of 2: orotidine-5'-phosphate decarboxylase (EC 4.1.1.23). Genes: pyrF (SAMN05421831_10146, A0A1H6QBC5)
  orotidine 5'-phosphate + H(+) = UMP + CO2 [RHEA:11596]
